Organism: Saccharum spontaneum
Source: MapMan bin assignment (PLAZA 5.0)

1-deoxy-d-xylulose import (6):
Sspon.02G0002670-1A, Sspon.02G0002670-2C, Sspon.02G0032290-1T, Sspon.02G0032290-2B, Sspon.02G0032290-3C, Sspon.02G0032290-4D

1-deoxy-D-xylulose synthase (6):
Sspon.02G0023070-1A, Sspon.02G0023070-2B, Sspon.07G0008160-3D, Sspon.07G0023820-1B, Sspon.08G0015440-1A, Sspon.08G0015440-2D

1-deoxy-D-xylulose reductase (3):
Sspon.03G0018420-2C Sspon.03G0018420-3D Sspon.03G0018420-1A

4-diphosphocytidyl-2-C-methyl-D-erythritol kinase (1):
Sspon.03G0045380-1D

2-C-methyl-D-erythritol 2,4-cyclodiphosphate synthase (3):
Sspon.04G0006270-1A Sspon.04G0023590-1B Sspon.04G0023590-2D

4-hydroxy-3-methylbut-2-enyl diphosphate synthase (4):
Sspon.04G0008730-2B, Sspon.04G0008730-1A, Sspon.04G0008730-4D, Sspon.04G0008730-3C

4-hydroxy-3-methylbut-2-enyl diphosphate reductase (4):
Sspon.01G0061240-1D, Sspon.01G0030460-2B, Sspon.01G0046630-1B, Sspon.01G0046630-2D

MapMan bin: Secondary metabolism > terpenoids > methylerythritol phosphate (MEP) pathway
Identifier: 9.1.2
Parent bin: Secondary metabolism > terpenoids
Child terms with annotated genes: Secondary metabolism > terpenoids > methylerythritol phosphate (MEP) pathway > 1-deoxy-d-xylulose 5-phosphate import (6); Secondary metabolism > terpenoids > methylerythritol phosphate (MEP) pathway > 1-deoxy-D-xylulose 5-phosphate synthase (DXS) (6); Secondary metabolism > terpenoids > methylerythritol phosphate (MEP) pathway > 1-deoxy-D-xylulose 5-phosphate reductase (DXR) (3); Secondary metabolism > terpenoids > methylerythritol phosphate (MEP) pathway > 4-diphosphocytidyl-2-C-methyl-D-erythritol kinase (1); Secondary metabolism > terpenoids > methylerythritol phosphate (MEP) pathway > 2-C-methyl-D-erythritol 2,4-cyclodiphosphate synthase (3); Secondary metabolism > terpenoids > methylerythritol phosphate (MEP) pathway > 4-hydroxy-3-methylbut-2-enyl diphosphate synthase (4); Secondary metabolism > terpenoids > methylerythritol phosphate (MEP) pathway > 4-hydroxy-3-methylbut-2-enyl diphosphate reductase (4)
